Organism: Acidianus infernus. Proteins placed by automatic annotation (unreviewed entries).

Other members. Genes: treZ (D1867_03075, A0A6A9QAJ5)

Pathway: trehalose biosynthesis (glycan biosynthesis) in Acidianus infernus.
